# Nutrient uptake > transition metal homeostasis > transport > iron transporter (PIC)

Organism: Cucumis sativus
Source: MapMan bin assignment (MapMan store resource 536)

Genes assigned to this bin (1):
- csav3_7g008120

Identifier: 25.4.4.11
Parent bin: Nutrient uptake > transition metal homeostasis > transport
